Pathway: Arginine and proline metabolism - Plasmodium yoelii
KEGG pathway pyo00330
Organism: Plasmodium yoelii (Eukaryotes > Protists > Alveolates > Apicomplexans)
The steps and any description are KEGG's general ones. This genome's genes are matched to them by orthology.
Class: Metabolism > Amino acid metabolism

[Proline metabolism (module M00972, partly present)]
1) L-Ornithine <=> L-Glutamate 5-semialdehyde. L-Ornithine + 2-Oxoglutarate <=> L-Glutamate 5-semialdehyde + L-Glutamate (R00667, EC 2.6.1.13). Catalysed by ornithine--oxo-acid transaminase: PY17X_0109000.
2) L-Glutamate 5-semialdehyde <=> (S)-1-Pyrroline-5-carboxylate. L-Glutamate 5-semialdehyde <=> (S)-1-Pyrroline-5-carboxylate + H2O (R03314). Non-enzymatic.
3) (S)-1-Pyrroline-5-carboxylate <=> L-Proline. L-Proline + NAD+ <=> (S)-1-Pyrroline-5-carboxylate + NADH + H+ (R01248, EC 1.5.1.2). Catalysed by pyrroline-5-carboxylate reductase: PY17X_1135700. Alternatively: L-Proline + NADP+ <=> (S)-1-Pyrroline-5-carboxylate + NADPH + H+ (R01251, EC 1.5.1.2). Catalysed by pyrroline-5-carboxylate reductase: PY17X_1135700.
4) L-Proline => (S)-1-Pyrroline-5-carboxylate. Reaction R01253. No gene is listed for this step.

[Further reactions]
- S-Adenosylmethioninamine + Putrescine => Spermidine. S-Adenosylmethioninamine + Putrescine <=> 5'-Methylthioadenosine + Spermidine (R01920, EC 2.5.1.16). Catalysed by spermidine synthase: PY17X_0921400.
- L-Arginine => L-Ornithine. L-Arginine + H2O <=> L-Ornithine + Urea (R00551, EC 3.5.3.1). Catalysed by arginase: PY17X_0417600.
- L-1-Pyrroline-3-hydroxy-5-carboxylate => Hydroxyproline. Hydroxyproline + NAD+ <=> L-1-Pyrroline-3-hydroxy-5-carboxylate + NADH + H+ (R03291, EC 1.5.1.2). Catalysed by pyrroline-5-carboxylate reductase: PY17X_1135700.
- L-1-Pyrroline-3-hydroxy-5-carboxylate => Hydroxyproline. Hydroxyproline + NADP+ <=> L-1-Pyrroline-3-hydroxy-5-carboxylate + NADPH + H+ (R03293, EC 1.5.1.2). Catalysed by pyrroline-5-carboxylate reductase: PY17X_1135700.
- L-erythro-4-Hydroxyglutamate => (4R)-4-Hydroxy-2-oxoglutarate. L-erythro-4-Hydroxyglutamate + 2-Oxoglutarate <=> (4R)-4-Hydroxy-2-oxoglutarate + L-Glutamate (R05052, EC 2.6.1.1). Catalysed by aspartate aminotransferase, mitochondrial: PY17X_0302900.

[Compounds on the reference map, across all species]
Peptide; S-Adenosyl-L-methionine; Pyruvate; L-Glutamate; Glyoxylate; L-Arginine; L-Ornithine; Urea; Putrescine; L-Proline; Agmatine; Sarcosine; p-Coumaroyl-CoA; Creatine; Spermidine; 4-Aminobutanoate; Feruloyl-CoA; 5-Aminopentanoate; N-Carbamoylputrescine; L-Aspartate 4-semialdehyde; Nitric oxide; 4-Aminobutyraldehyde; Guanidinoacetate; Spermine; D-Proline; Creatinine; Homocarnosine; 1,3-Diaminopropane; 4-Guanidinobutanoate; N-Carbamoylsarcosine; 5-Amino-2-oxopentanoic acid; S-Adenosylmethioninamine; Hydroxyproline; L-Glutamate 5-semialdehyde; N-Acetyl-L-glutamate 5-semialdehyde; Nopaline; Phosphocreatine; N-Methylhydantoin; 4-Guanidinobutanal; N-Acetylputrescine; 4-Acetamidobutanoate; 4-Guanidinobutanamide; Phosphoguanidinoacetate; L-Glutamyl 5-phosphate; N2-Succinyl-L-arginine; Norspermidine; N2-Succinyl-L-ornithine; 1-Pyrroline-2-carboxylate; 5-Guanidino-2-oxopentanoate; (S)-1-Pyrroline-5-carboxylate; Octopine; L-1-Pyrroline-3-hydroxy-5-carboxylate; trans-3-Hydroxy-L-proline; N-Succinyl-L-glutamate; N-Succinyl-L-glutamate 5-semialdehyde; N(omega)-Hydroxyarginine; N4-Acetylaminobutanal; L-4-Hydroxyglutamate semialdehyde; L-Arginine phosphate; (4R)-4-Hydroxy-2-oxoglutarate; L-erythro-4-Hydroxyglutamate; Feruloylputrescine; gamma-L-Glutamylputrescine; gamma-Glutamyl-gamma-aminobutyraldehyde; 4-(L-gamma-Glutamylamino)butanoate; Carboxyspermidine; Carboxynorspermidine; p-Coumaroylputrescine; cis-3-Hydroxy-L-proline

[Related pathways]
- Citrate cycle (TCA cycle); Arginine biosynthesis; Alanine, aspartate and glutamate metabolism; Glycine, serine and threonine metabolism; Cysteine and methionine metabolism; Lysine degradation; Glutathione metabolism; Glyoxylate and dicarboxylate metabolism; Pantothenate and CoA biosynthesis
